UDP-alpha-D-xylose biosynthesis in Melospiza melodia

Class: Nucleotide-sugar biosynthesis. Proteins placed by automatic annotation (unreviewed entries).

Sub-pathway: UDP-alpha-D-xylose from UDP-alpha-D-glucuronate
Step 1 of 1: UDP-glucuronate decarboxylase (EC 4.1.1.35). Genes: Uxs1 (MELMEL_R00928, A0A7K4PUH7)
  UDP-alpha-D-glucuronate + H(+) = UDP-alpha-D-xylose + CO2 [RHEA:23916]
